Nucleotide Metabolism in Thioclava dalianensis DLFJ1 1
Subsystem of EMBL GEMs Thioclava dalianensis DLFJ1 1, a genome-scale metabolic model of Thioclava dalianensis DLFJ1 1. It holds 3 reactions and 4 genes.
The model file names no subsystems; reactions are grouped by the subsystem or pathway that their identifiers have in BiGG, VMH, KEGG or MetaCyc, so a group may be only a fragment of its pathway.

1. Adenylate kinase (Inorganic triphosphate) (ADK2), EC 2.7.4.3
   AMP + Inorganic triphosphate <=> ADP + Diphosphate  (cytosol)
   Genes: WP_038063038.1 or WP_051693466.1

2. CTP synthase  NH3 (CTPS1), EC 6.3.4.2
   ATP + Ammonium + UTP => ADP + CTP + 2 H+ + Phosphate  (cytosol)
   Genes: WP_038063658.1

3. 5-Methylcytosine aminohydrolase (MCSNAH), EC 3.5.4.1
   H+ + H2O + 5-Methylcytosine <=> Ammonium + Thymine  (cytosol)
   Genes: WP_038064611.1